A KEGG organism pathway
Organism: Castor canadensis (American beaver) (Eukaryotes > Animals > Mammals > Rodents)
Projected from a reference pathway through KEGG orthologs, so not all of it need apply to this organism.

## Interactions and regulation (reference wiring, genes placed by orthology)
* Gnai3/Gnai2/Gnai1 inhibits Adcy1 group (Adcy1, Adcy2, Adcy3, Adcy4, Adcy5, Adcy6, Adcy7, Adcy8, 109681681 [ADCY9], 109681696 [ADCY9]).
* Adcy1 group activates 3',5'-Cyclic AMP.
* Gnaq group (Gnaq, Gna11, 109699980 [GNAQ], 109700025 [GNAQ]) activates Plcb3/Plcb1/Plcb2.
* Plcb3/Plcb1/Plcb2 activates D-myo-Inositol 1,4,5-trisphosphate.
* D-myo-Inositol 1,4,5-trisphosphate activates Itpr1 group (Itpr1, Itpr2, Itpr3, 109674831 [ITPR2]).
* Gcm2/Gcm1 induces expression of Pth.
* Mafb induces expression of Pth.
* Gata3 induces expression of Pth.
* Sp1 induces expression of Pth.
* Fgf23 activates Fgfr1.
* Fgfr1 binds Kl.
* Calcitriol activates Vdr.
* Vdr represses expression of Pth.
* Mapk3/Mapk1 activates Egr1.
* Egr1 represses expression of Pth.
* The complex of Fgfr1 + Kl indirectly activates Mapk3/Mapk1.
* Mapk3/Mapk1 activates Sgk1 by phosphorylation.
* Mapk3/Mapk1 indirectly inhibits Cyp27b1.
* Mapk3/Mapk1 indirectly activates Cyp24a1.
* Sgk1 activates Wnk3 group (Wnk3, Wnk1, Wnk4, Wnk2, 109681617 [WNK]) and Nherf1 by phosphorylation.
* Wnk3 group activates Trpv5/109703179 [TRPV5] and Oxsr1/Stk39 by phosphorylation.
* Oxsr1/Stk39 activates Slc12a3 by phosphorylation.
* Calcium cation activates Prkca/Prkcb/Prkcg.
* Prkca/Prkcb/Prkcg activates Trpv5/109703179 [TRPV5] and Nherf1 by phosphorylation.
* Slc34a2/Slc34a1/Slc34a3 binds Nherf1.
* Pth activates Pth1r.
* Pth1r activates Arrb1/Arrb2, Gnaq group, Gnas/109692786 [GNAS], Gna12/Gna13 and Gnai3/Gnai2/Gnai1.
* Plcb3/Plcb1/Plcb2 activates Diacylglycerol.
* Diacylglycerol activates Prkca/Prkcb/Prkcg.
* Gna12/Gna13 activates Arhgef1/Arhgef11/Akap13.
* Arhgef1/Arhgef11/Akap13 activates Rhoa/109690388 [RHOA].
* Rhoa/109690388 [RHOA] activates Pld2/Pld1.
* Gnas/109692786 [GNAS] activates Adcy1 group.
* 3',5'-Cyclic AMP activates Prkaca/Prkacb/109688701 [PKA].
* Prkaca/Prkacb/109688701 [PKA] indirectly activates Cyp27b1.
* Prkaca/Prkacb/109688701 [PKA] indirectly inhibits Cyp24a1 and Mef2a/Mef2c/Mef2d.
* Prkaca/Prkacb/109688701 [PKA] activates Trpv5/109703179 [TRPV5], Nherf1, Naca/109695828 [EGD2], Creb1 group (Creb1, Atf2, Creb3l3, Creb3l4, Creb3l1, Creb3, Creb3l2, Atf4, Atf6b, 109676751 [CREB5]) and Runx2 by phosphorylation.
* Prkaca/Prkacb/109688701 [PKA] indirectly induces expression of Nr4a2.
* Nr4a2 induces expression of Fgf23.
* Mef2a/Mef2c/Mef2d induces expression of Sost.
* Runx2 induces expression of Mmp13.
* Creb1 group induces expression of Tnfsf11, Bcl2, Cdkn1a and Fos.
* Arrb1/Arrb2 activates Araf group (Araf, Braf, Raf1, 109682021 [BRAF]).
* Araf group activates Map2k1 by phosphorylation.
* Map2k1 activates Mapk3/Mapk1 by phosphorylation.
* Gnai3/Gnai2/Gnai1 activates Mmp14 group (Mmp14, Mmp15, Mmp17, Mmp24, Mmp25).
* Mmp14 group activates Hbegf.
* Hbegf activates Egfr.
* Egfr indirectly activates Mapk3/Mapk1.
* Pthlh activates Pth1r.
* The complex of Naca/109695828 [EGD2] + Jund induces expression of Bglap and Lrp6/Lrp5.
* Fos binds Runx2.

## Genes
* Pld2 (109684749): LOW QUALITY PROTEIN: phospholipase D2 [K01115; EC 3.1.4.4]
* Pld1 (109694743): phospholipase D1 [K01115; EC 3.1.4.4]
* Bcl2 (109693757): apoptosis regulator Bcl-2 [K02161]
* Prkca (109687351): protein kinase C alpha type isoform X1 [K02677; EC 2.7.11.13]
* Lrp6 (109684698): LOW QUALITY PROTEIN: low-density lipoprotein receptor-related protein 6 [K03068]
* Lrp5 (109689899): LOW QUALITY PROTEIN: low-density lipoprotein receptor-related protein 5-like [K03068]
* Naca (109686112): nascent polypeptide-associated complex subunit alpha [K03626]
* 109695828: nascent polypeptide-associated complex subunit alpha [K03626]
* Prkaca (109681298): cAMP-dependent protein kinase catalytic subunit alpha [K04345; EC 2.7.11.11]
* 109688701: cAMP-dependent protein kinase catalytic subunit beta [K04345; EC 2.7.11.11]
* Prkacb (109688706): cAMP-dependent protein kinase catalytic subunit beta-like [K04345; EC 2.7.11.11]
* Gna12 (109683409): guanine nucleotide-binding protein subunit alpha-12 [K04346]
* Egfr (109693753): epidermal growth factor receptor isoform X1 [K04361; EC 2.7.10.1]
* Fgfr1 (109688936): fibroblast growth factor receptor 1 isoform X1 [K04362; EC 2.7.10.1]
* 109682021: serine\/threonine-protein kinase B-raf isoform X1 [K04365; EC 2.7.11.1]
* Braf (109698982): LOW QUALITY PROTEIN: serine\/threonine-protein kinase B-raf-like [K04365; EC 2.7.11.1]
* Raf1 (109694940): RAF proto-oncogene serine/threonine-protein kinase isoform X1 [K04366; EC 2.7.11.1]
* Map2k1 (109687824): dual specificity mitogen-activated protein kinase kinase 1 isoform X1 [K04368; EC 2.7.12.2]
* Mapk3 (109683259): mitogen-activated protein kinase 3 [K04371; EC 2.7.11.24]
* Mapk1 (109684381): mitogen-activated protein kinase 1 isoform X1 [K04371; EC 2.7.11.24]
* Atf4 (109693025): cyclic AMP-dependent transcription factor ATF-4 [K04374]
* Fos (109694000): proto-oncogene c-Fos [K04379]
* Arrb1 (109680800): beta-arrestin-1 isoform X1 [K04439]
* Arrb2 (109697447): beta-arrestin-2 isoform X1 [K04439]
* Jund (109683690): LOW QUALITY PROTEIN: transcription factor jun-D [K04449]
* Atf2 (109689841): LOW QUALITY PROTEIN: cyclic AMP-dependent transcription factor ATF-2 [K04450]
* Mef2c (109695254): myocyte-specific enhancer factor 2C isoform X1 [K04454]
* 109690388: transforming protein RhoA-like isoform X1 [K04513]
* Rhoa (109697844): transforming protein RhoA [K04513]
* Pth1r (109695409): parathyroid hormone\/parathyroid hormone-related peptide receptor [K04585]
* Gnai3 (109688838): guanine nucleotide-binding protein G(k) subunit alpha [K04630]
* Gnai2 (109693226): guanine nucleotide-binding protein G(i) subunit alpha-2 [K04630]
* Gnai1 (109702253): guanine nucleotide-binding protein G(i) subunit alpha-1 [K04630]
* Gnas (109692784): guanine nucleotide-binding protein G(s) subunit alpha isoforms XLas isoform X1 [K04632]
* 109692786: guanine nucleotide-binding protein G(s) subunit alpha [K04632]
* 109699980: guanine nucleotide-binding protein G(q) subunit alpha [K04634]
* Gnaq (109699997): guanine nucleotide-binding protein G(q) subunit alpha [K04634]
* 109700025: guanine nucleotide-binding protein G(q) subunit alpha [K04634]
* Gna11 (109691040): guanine nucleotide-binding protein subunit alpha-11 [K04635]
* Gna13 (109696711): guanine nucleotide-binding protein subunit alpha-13 [K04639]
* Sp1 (109684073): transcription factor Sp1 [K04684]
* Itpr1 (109699340): inositol 1,4,5-trisphosphate receptor type 1 isoform X1 [K04958]
* 109674831: inositol 1,4,5-trisphosphate receptor type 2 [K04959]
* Itpr2 (109687056): LOW QUALITY PROTEIN: inositol 1,4,5-trisphosphate receptor type 2-like [K04959]
* Itpr3 (109686691): LOW QUALITY PROTEIN: inositol 1,4,5-trisphosphate receptor type 3 [K04960]
* Trpv5 (109696138): LOW QUALITY PROTEIN: transient receptor potential cation channel subfamily V member 5-like [K04974]
* 109703179: transient receptor potential cation channel subfamily V member 5 [K04974]
* Pth (109687537): parathyroid hormone [K05261]
* Tnfsf11 (109700348): tumor necrosis factor ligand superfamily member 11 [K05473]
* Plcb3 (109683285): 1-phosphatidylinositol 4,5-bisphosphate phosphodiesterase beta-3 [K05858; EC 3.1.4.11]
* Plcb1 (109684223): 1-phosphatidylinositol 4,5-bisphosphate phosphodiesterase beta-1 [K05858; EC 3.1.4.11]
* Plcb2 (109701244): 1-phosphatidylinositol 4,5-bisphosphate phosphodiesterase beta-2 [K05858; EC 3.1.4.11]
* Creb1 (109691946): cyclic AMP-responsive element-binding protein 1 isoform X1 [K05870]
* Cdkn1a (109696503): cyclin-dependent kinase inhibitor 1 [K06625]
* Cyp24a1 (109694681): 1,25-dihydroxyvitamin D(3) 24-hydroxylase, mitochondrial isoform X1 [K07436; EC 1.14.15.16]
* Cyp27b1 (109686086): 25-hydroxyvitamin D-1 alpha hydroxylase, mitochondrial [K07438; EC 1.14.15.18]
* Mmp14 (109685808): matrix metalloproteinase-14 [K07763; EC 3.4.24.80]
* Mmp14 (109689717): matrix metalloproteinase-14 [K07763; EC 3.4.24.80]
* Mmp13 (109689283): matrix metalloproteinase-13 (collagenase 3) [K07994; EC 3.4.24.-]
* Mmp15 (109687011): matrix metalloproteinase-15 (membrane-inserted) [K07995; EC 3.4.24.-]
* Mmp17 (109697546): matrix metalloproteinase-17 (membrane-inserted) [K07997; EC 3.4.24.-]
* Mmp24 (109695336): matrix metalloproteinase-24 (membrane-inserted) [K08002; EC 3.4.24.-]
* Mmp25 (109691705): matrix metalloproteinase-25 (membrane-inserted) [K08003; EC 3.4.24.-]
* Adcy1 (109694874): LOW QUALITY PROTEIN: adenylate cyclase type 1 [K08041; EC 4.6.1.1]
* Adcy2 (109695818): adenylate cyclase type 2 isoform X1 [K08042; EC 4.6.1.1]
* Adcy3 (109685686): LOW QUALITY PROTEIN: adenylate cyclase type 3 [K08043; EC 4.6.1.1]
* Adcy4 (109685852): adenylate cyclase type 4 isoform X1 [K08044; EC 4.6.1.1]
* Adcy5 (109701078): adenylate cyclase type 5 [K08045; EC 4.6.1.1]
* Adcy6 (109686365): LOW QUALITY PROTEIN: adenylate cyclase type 6 [K08046; EC 4.6.1.1]
* Adcy7 (109698373): LOW QUALITY PROTEIN: adenylate cyclase type 7 [K08047; EC 4.6.1.1]
* Adcy8 (109678665): LOW QUALITY PROTEIN: adenylate cyclase type 8 [K08048; EC 4.6.1.1]
* 109681681: adenylate cyclase type 9-like [K08049; EC 4.6.1.1]
* 109681696: adenylate cyclase type 9 [K08049; EC 4.6.1.1]
* Hbegf (109682066): LOW QUALITY PROTEIN: proheparin-binding EGF-like growth factor [K08523]
* Rxra (109695052): retinoid X receptor alpha [K08524]
* Rxrb (109686703): retinoid X receptor beta [K08525]
* Rxrg (109693624): retinoid X receptor gamma [K08526]
* Vdr (109691617): vitamin D3 receptor [K08539]
* Nr4a2 (109700729): nuclear receptor subfamily 4 group A member 2 [K08558]
* Oxsr1 (109684527): serine\/threonine-protein kinase OSR1-like isoform X1 [K08835; EC 2.7.11.1]
* Stk39 (109688474): STE20\/SPS1-related proline-alanine-rich protein kinase [K08835; EC 2.7.11.1]
* Araf (109696670): serine/threonine-protein kinase A-Raf [K08845; EC 2.7.11.1]
* Wnk3 (109675450): serine\/threonine-protein kinase WNK3 [K08867; EC 2.7.11.1]
* 109681617: serine\/threonine-protein kinase WNK1-like [K08867; EC 2.7.11.1]
* Wnk1 (109681618): serine\/threonine-protein kinase WNK1-like [K08867; EC 2.7.11.1]
* Wnk4 (109687312): serine\/threonine-protein kinase WNK4 isoform X1 [K08867; EC 2.7.11.1]
* Wnk2 (109701026): serine\/threonine-protein kinase WNK2 isoform X1 [K08867; EC 2.7.11.1]
* Mafb (109698480): transcription factor MAFB [K09036]
* 109676751: cyclic AMP-responsive element-binding protein 5 [K09047]
* Creb3l3 (109687810): LOW QUALITY PROTEIN: cyclic AMP-responsive element-binding protein 3-like protein 3 [K09048]
* Creb3l4 (109688048): cyclic AMP-responsive element-binding protein 3-like protein 4 isoform X1 [K09048]
* Creb3l1 (109692000): cyclic AMP-responsive element-binding protein 3-like protein 1 [K09048]
* Creb3 (109693373): cyclic AMP-responsive element-binding protein 3 [K09048]
* Creb3l2 (109700597): cyclic AMP-responsive element-binding protein 3-like protein 2 [K09048]
* Atf6b (109699672): cyclic AMP-dependent transcription factor ATF-6 beta isoform X1 [K09049]
* Egr1 (109681362): early growth response protein 1 [K09203]
* Mef2a (109685078): myocyte-specific enhancer factor 2A isoform X1 [K09260]
* Mef2d (109685085): myocyte-specific enhancer factor 2D [K09262]
* Runx2 (109676134): runt-related transcription factor 2 [K09278]
* Runx2 (109682118): runt-related transcription factor 2 [K09278]
* Arhgef1 (109688529): rho guanine nucleotide exchange factor 1 isoform X1 [K12330]
* Arhgef11 (109686221): rho guanine nucleotide exchange factor 11 isoform X1 [K12331]
* Pde4c (109683686): cAMP-specific 3',5'-cyclic phosphodiesterase 4C [K13293; EC 3.1.4.53]
* Pde4a (109693175): cAMP-specific 3',5'-cyclic phosphodiesterase 4A isoform X1 [K13293; EC 3.1.4.53]
* Pde4d (109695956): cAMP-specific 3',5'-cyclic phosphodiesterase 4D isoform X1 [K13293; EC 3.1.4.53]
* Pde4b (109698472): cAMP-specific 3',5'-cyclic phosphodiesterase 4B isoform X1 [K13293; EC 3.1.4.53]
* Sgk1 (109697937): serine/threonine-protein kinase Sgk1 isoform X1 [K13302; EC 2.7.11.1]
* Nherf1 (109683636): Na(+)/H(+) exchange regulatory cofactor NHE-RF1 [K13365]
* Slc12a3 (109687019): LOW QUALITY PROTEIN: solute carrier family 12 member 3 [K14426]
* Slc34a2 (109682633): sodium-dependent phosphate transport protein 2B [K14683]
* Slc34a1 (109685738): sodium-dependent phosphate transport protein 2A [K14683]
* Slc34a3 (109687392): sodium-dependent phosphate transport protein 2C [K14683]
* Kl (109681858): klotho [K14756; EC 3.2.1.31]
* Akap13 (109700561): A-kinase anchor protein 13 isoform X1 [K16529]
* Sost (109697063): sclerostin [K16834]
* Gata3 (109692256): GATA-binding protein 3 [K17895]
* Prkcb (109683738): protein kinase C beta type [K19662; EC 2.7.11.13]
* Prkcg (109693140): protein kinase C gamma type isoform X1 [K19663; EC 2.7.11.13]
* Gcm2 (109676399): chorion-specific transcription factor GCM [K21598]
* Gcm1 (109696846): chorion-specific transcription factor GCM [K21598]
* Fgf23 (109702197): fibroblast growth factor 23 [K22428]
* Pthlh (109702865): parathyroid hormone-related hormone [K22608]
* Bglap (109690467): osteocalcin [K22609]

This pathway is Parathyroid hormone synthesis, secretion and action - Castor canadensis (American beaver).
KEGG pathway ccan04928
Class: Organismal Systems > Endocrine system

Parathyroid hormone (PTH) is a key regulator of calcium and phosphorus homeostasis. The principal regulators of PTH secretion are extracellular ionized calcium (Ca2+) and 1,25-dihydroxyvitamin D (1,25(OH)2D3). Under conditions of dietary Ca restriction, a decrement in serum Ca concentration induces release of PTH from the parathyroid gland. PTH acts on bone and kidney to stimulate bone turnover, increase the circulating levels of 1,25(OH)2D3 and calcium and inhibit the reabsorption of phosphate from the glomerular filtrate. This hormone exerts its actions via binding to the PTH/PTH-related peptide receptor (PTH1R). PTH1R primarily activates two sub-types of heterotrimeric Gproteins: Gs and Gq , which in turn regulate the activity of adenylyl cyclases and phospholipase C (PLC) that control the flow of cAMP/PKA and IP/PKC signaling cascades, respectively.
